Organism: Tarenaya hassleriana
Source: MapMan bin assignment (PLAZA 5.0)

Genes assigned to this bin (1):
- THA.LOC104812471

MapMan bin: Cell cycle organisation > mitosis and meiosis > chromosome segregation > kinetochore proteins > kinetochore assembly protein (CENP-C)
Identifier: 13.3.2.3.1
Parent bin: Cell cycle organisation > mitosis and meiosis > chromosome segregation > kinetochore proteins
